Lipid IV(A) biosynthesis in Succinatimonas hippei YIT 12066

Class: Glycolipid biosynthesis. Proteins placed by automatic annotation (unreviewed entries).

Sub-pathway: lipid IV(A) from (3R)-3-hydroxytetradecanoyl-[acyl-carrier-protein] and UDP-N-acetyl-alpha-D-glucosamine
Step 2 of 6: UDP-3-O-acyl-N-acetylglucosamine deacetylase (EC 3.5.1.108). Genes: lpxC (HMPREF9444_01540, E8LLC7)
  a UDP-3-O-[(3R)-3-hydroxyacyl]-N-acetyl-alpha-D-glucosamine + H2O = a UDP-3-O-[(3R)-3-hydroxyacyl]-alpha-D-glucosamine + acetate [RHEA:67816]
Step 6 of 6: tetraacyldisaccharide 4'-kinase (EC 2.7.1.130). Genes: lpxK (HMPREF9444_01894, E8LMA9)
  a lipid A disaccharide + ATP = a lipid IVA + ADP + H(+) [RHEA:67840]
